A KEGG organism pathway
Organism: Arcobacter ellisii (Prokaryotes > Bacteria > Campylobacterota > Arcobacter)
Derived from the reference map by orthology, which does not show that the pathway is active here.

## Genes
rpoB (AELL_2458): DNA-directed RNA polymerase, beta subunit [K03043; EC 2.7.7.6]
rpoC (AELL_2457): DNA-directed RNA polymerase, beta' subunit [K03046; EC 2.7.7.6]
rpoA (AELL_1725): DNA-directed RNA polymerase, alpha subunit [K03040; EC 2.7.7.6]
rpoZ (AELL_0827): DNA-directed RNA polymerase, omega subunit [K03060; EC 2.7.7.6]

The pathway described above: RNA polymerase - Arcobacter ellisii
KEGG pathway aell03020
Class: Genetic Information Processing > Transcription
